A KEGG organism pathway
Organism: Methanohalophilus mahii (Prokaryotes > Archaea > Methanobacteriota > Methanohalophilus)
Derived from the reference map by orthology, which does not show that the pathway is active here.

Genes
  Mmah_0588: Excinuclease ABC subunit A [K03701]
  Mmah_0453: Excinuclease ABC subunit B [K03702]
  Mmah_1766: excinuclease ABC, C subunit [K03703]
  Mmah_1050: UvrD/REP helicase [K03657; EC 5.6.2.4]
  Mmah_0134: DEAD_2 domain protein [K10844; EC 5.6.2.3]
  Mmah_0022: nucleic acid binding OB-fold tRNA/helicase-type [K07466]
  Mmah_0388: monomeric archaeal DNA polymerase sliding clamp [K04802]
  Mmah_0567: DNA ligase I, ATP-dependent Dnl1 [K10747; EC 6.5.1.1, 6.5.1.6, 6.5.1.7]

The pathway described above: Nucleotide excision repair - Methanohalophilus mahii
KEGG pathway mmh03420
Class: Genetic Information Processing > Replication and repair
